MapMan bin: Phytohormone action > signalling peptides > CRP (cysteine-rich-peptide) category > STIG1-peptide activity > STIG1/GRI-precursor polypeptide
Species: Brassica rapa
Database: MapMan bin assignment (PLAZA 5.0)
Identifier: 11.10.2.2.1
Parent bin: Phytohormone action > signalling peptides > CRP (cysteine-rich-peptide) category > STIG1-peptide activity

Genes assigned to this bin (10):
BraA01t01764Z, BraA02t06052Z, BraA03t10721Z, BraA03t10723Z, BraA06t23346Z, BraA06t23496Z, BraA06t23503Z, BraA06t24139Z, BraA09t41764Z, BraA10t43333Z
